Alpha-ribazole biosynthesis in Kribbella turkmenica

Class: Nucleoside biosynthesis. Proteins placed by automatic annotation (unreviewed entries).

Sub-pathway: alpha-ribazole from 5,6-dimethylbenzimidazole
Step 1 of 2: nicotinate-nucleotide--dimethylbenzimidazole phosphoribosyltransferase (EC 2.4.2.21). Genes: cobT (E1218_35150, A0A4R4WAQ0)
  5,6-dimethylbenzimidazole + nicotinate beta-D-ribonucleotide = alpha-ribazole 5'-phosphate + nicotinate + H(+) [RHEA:11196]
